A KEGG organism pathway
Organism: Tannerella forsythia (Prokaryotes > Bacteria > Bacteroidota > Tannerella)
The steps and any description are KEGG's general ones. This genome's genes are matched to them by orthology.

Reaction sequence 1:
Step 1: beta-D-Glucose 6-phosphate => D-Glucono-1,5-lactone 6-phosphate. beta-D-Glucose 6-phosphate + NADP+ <=> D-Glucono-1,5-lactone 6-phosphate + NADPH + H+ (R02736, EC 1.1.1.363, 1.1.1.49). Catalysed by glucose-6-phosphate 1-dehydrogenase: zwf (BFO_0458). Alternatively: beta-D-Glucose 6-phosphate + NAD+ <=> D-Glucono-1,5-lactone 6-phosphate + NADH + H+ (R10907, EC 1.1.1.363). Catalysed by glucose-6-phosphate 1-dehydrogenase: zwf.
Step 2: D-Glucono-1,5-lactone 6-phosphate => 6-Phospho-D-gluconate. D-Glucono-1,5-lactone 6-phosphate + H2O <=> 6-Phospho-D-gluconate (R02035, EC 3.1.1.31). Catalysed by 6-phosphogluconolactonase: pgl (BFO_0457).
Step 3: 6-Phospho-D-gluconate => D-Ribulose 5-phosphate. 6-Phospho-D-gluconate + NADP+ <=> D-Ribulose 5-phosphate + CO2 + NADPH + H+ (R01528, EC 1.1.1.44). Catalysed by 6-phosphogluconate dehydrogenase: gnd (BFO_0442). Alternatively: 6-Phospho-D-gluconate + NAD+ <=> D-Ribulose 5-phosphate + CO2 + NADH + H+ (R10221, EC 1.1.1.343). Catalysed by 6-phosphogluconate dehydrogenase: gnd.
Step 4: D-Ribulose 5-phosphate <=> D-Xylulose 5-phosphate (R01529, EC 5.1.3.1). Catalysed by ribulose-phosphate 3-epimerase: rpe (BFO_0426).
Step 5: From the product of step 3: D-Ribulose 5-phosphate <=> D-Ribose 5-phosphate. D-Ribose 5-phosphate <=> D-Ribulose 5-phosphate (R01056, EC 5.3.1.6). Catalysed by ribose 5-phosphate isomerase B: rpiB (BFO_0411).
Step 6: D-Ribose 5-phosphate + D-Xylulose 5-phosphate <=> Sedoheptulose 7-phosphate + D-Glyceraldehyde 3-phosphate. Sedoheptulose 7-phosphate + D-Glyceraldehyde 3-phosphate <=> D-Ribose 5-phosphate + D-Xylulose 5-phosphate (R01641, EC 2.2.1.1). Catalysed by transketolase: BFO_0412.
Step 7: Sedoheptulose 7-phosphate + D-Glyceraldehyde 3-phosphate <=> D-Erythrose 4-phosphate + D-Fructose 6-phosphate (R08575, EC 2.2.1.2). Catalysed by transaldolase: fsa (BFO_0507).
Step 8: D-Erythrose 4-phosphate + D-Xylulose 5-phosphate <=> D-Fructose 6-phosphate + D-Glyceraldehyde 3-phosphate. D-Fructose 6-phosphate + D-Glyceraldehyde 3-phosphate <=> D-Erythrose 4-phosphate + D-Xylulose 5-phosphate (R01067, EC 2.2.1.1). Catalysed by transketolase: BFO_0412.
Step 9: D-Fructose 6-phosphate <=> alpha-D-Glucose 6-phosphate. alpha-D-Glucose 6-phosphate <=> D-Fructose 6-phosphate (R13199, EC 5.3.1.9). Catalysed by glucose-6-phosphate isomerase: pgi (BFO_3358).
Step 10: alpha-D-Glucose 6-phosphate <=> beta-D-Glucose 6-phosphate (R02739, EC 5.3.1.9). Catalysed by glucose-6-phosphate isomerase: pgi.

Reaction sequence 2 (genes listed for only part of it):
Step 1: D-Ribulose 5-phosphate + Formaldehyde <=> D-arabino-Hex-3-ulose 6-phosphate. Reaction R05338. No gene is listed for this step.
Step 2: D-arabino-Hex-3-ulose 6-phosphate <=> D-Fructose 6-phosphate. Reaction R05339. No gene is listed for this step.
Step 3: D-Fructose 6-phosphate => D-Fructose 1,6-bisphosphate. ATP + D-Fructose 6-phosphate <=> ADP + D-Fructose 1,6-bisphosphate (R00756, EC 2.7.1.11). Catalysed by 6-phosphofructokinase 1: pfkA (BFO_1157); ATP-dependent phosphofructokinase / diphosphate-dependent phosphofructokinase: BFO_1095.
Step 4: D-Fructose 1,6-bisphosphate <=> D-Glyceraldehyde 3-phosphate. D-Fructose 1,6-bisphosphate <=> Glycerone phosphate + D-Glyceraldehyde 3-phosphate (R01068, EC 4.1.2.13). Catalysed by fructose-bisphosphate aldolase, class II: fba (BFO_3329).

Further reactions:
2-Dehydro-3-deoxy-6-phospho-D-gluconate <=> D-Glyceraldehyde 3-phosphate + Pyruvate (R05605, EC 4.1.2.14). Catalysed by 2-dehydro-3-deoxyphosphogluconate aldolase / (4S)-4-hydroxy-2-oxoglutarate aldolase: BFO_2294.
D-Ribose 5-phosphate <=> 5-Phospho-alpha-D-ribose 1-diphosphate. ATP + D-Ribose 5-phosphate <=> AMP + 5-Phospho-alpha-D-ribose 1-diphosphate (R01049, EC 2.7.6.1). Catalysed by ribose-phosphate pyrophosphokinase: prs (BFO_1593).
2-Dehydro-3-deoxy-D-gluconate => 2-Dehydro-3-deoxy-6-phospho-D-gluconate. ATP + 2-Dehydro-3-deoxy-D-gluconate <=> ADP + 2-Dehydro-3-deoxy-6-phospho-D-gluconate (R01541, EC 2.7.1.45). Catalysed by 2-dehydro-3-deoxygluconokinase: BFO_2292, BFO_3308.
D-Fructose 6-phosphate <=> D-Fructose 1,6-bisphosphate. Diphosphate + D-Fructose 6-phosphate <=> Orthophosphate + D-Fructose 1,6-bisphosphate (R00764, EC 2.7.1.90). Catalysed by diphosphate-dependent phosphofructokinase: BFO_0230; ATP-dependent phosphofructokinase / diphosphate-dependent phosphofructokinase: BFO_1095.
alpha-D-Glucose 6-phosphate <=> beta-D-Fructose 6-phosphate (R02740, EC 5.3.1.9). Catalysed by glucose-6-phosphate isomerase: pgi.
alpha-D-Ribose 1-phosphate <=> D-Ribose 5-phosphate (R01057, EC 5.4.2.2). Catalysed by phosphoglucomutase: pgcA (BFO_2149).
2-Deoxy-D-ribose 5-phosphate <=> D-Glyceraldehyde 3-phosphate. 2-Deoxy-D-ribose 5-phosphate <=> D-Glyceraldehyde 3-phosphate + Acetaldehyde (R01066, EC 4.1.2.4). Catalysed by deoxyribose-phosphate aldolase: deoC (BFO_1154).

The pathway described above: Pentose phosphate pathway - Tannerella forsythia
KEGG pathway tfo00030
Class: Metabolism > Carbohydrate metabolism

Modules complete in this genome:
Pentose phosphate pathway (Pentose phosphate cycle) (M00004)
PRPP biosynthesis, ribose-5P => PRPP (M00005)
Pentose phosphate pathway, oxidative phase, glucose-6P => ribulose-5P (M00006)
Pentose phosphate pathway, non-oxidative phase, fructose-6P => ribose-5P (M00007)
